Organism: Xylanibacillus composti. Proteins placed by automatic annotation (unreviewed entries).

Sub-pathway: thiamine phosphate from 4-amino-2-methyl-5-diphosphomethylpyrimidine and 4-methyl-5-(2-phosphoethyl)-thiazole
Step 1 of 1: thiamine phosphate synthase (EC 2.5.1.3). Genes: thiE-1 (XYCOK13_01740, A0A8J4M002)
  2-[(2R,5Z)-2-carboxy-4-methylthiazol-5(2H)-ylidene]ethyl phosphate + 4-amino-2-methyl-5-(diphosphooxymethyl)pyrimidine + 2 H(+) = thiamine phosphate + CO2 + diphosphate [RHEA:47844]
  2-(2-carboxy-4-methylthiazol-5-yl)ethyl phosphate + 4-amino-2-methyl-5-(diphosphooxymethyl)pyrimidine + 2 H(+) = thiamine phosphate + CO2 + diphosphate [RHEA:47848]
  4-methyl-5-(2-phosphooxyethyl)-thiazole + 4-amino-2-methyl-5-(diphosphooxymethyl)pyrimidine + H(+) = thiamine phosphate + diphosphate [RHEA:22328]

Not placed at a step:
Member: glycine oxidase (EC 1.4.3.19). Genes: goxB (XYCOK13_01770, A0A8J4H2B4)
  glycine + O2 + H2O = glyoxylate + H2O2 + NH4(+) [RHEA:11532]
Member: tRNA uracil 4-sulfurtransferase (EC 2.8.1.4). Genes: thiI (XYCOK13_08170, A0A8J4GZ99)
  [ThiI sulfur-carrier protein]-S-sulfanyl-L-cysteine + a uridine in tRNA + 2 reduced [2Fe-2S]-[ferredoxin] + ATP + H(+) = [ThiI sulfur-carrier protein]-L-cysteine + a 4-thiouridine in tRNA + 2 oxidized [2Fe-2S]-[ferredoxin] + AMP + diphosphate [RHEA:24176]
  [ThiS sulfur-carrier protein]-C-terminal Gly-Gly-AMP + S-sulfanyl-L-cysteinyl-[cysteine desulfurase] + AH2 = [ThiS sulfur-carrier protein]-C-terminal-Gly-aminoethanethioate + L-cysteinyl-[cysteine desulfurase] + A + AMP + 2 H(+) [RHEA:43340]
Member: phosphomethylpyrimidine synthase (EC 4.1.99.17). Genes: thiC (XYCOK13_39230, A0A8J4H5B9)
  5-amino-1-(5-phospho-beta-D-ribosyl)imidazole + S-adenosyl-L-methionine = 4-amino-2-methyl-5-(phosphooxymethyl)pyrimidine + CO + 5'-deoxyadenosine + formate + L-methionine + 3 H(+) [RHEA:24840]
Member: thiazole synthase (EC 2.8.1.10). Genes: thiG (XYCOK13_01760, A0A8J4GY60)
  [ThiS sulfur-carrier protein]-C-terminal-Gly-aminoethanethioate + 2-iminoacetate + 1-deoxy-D-xylulose 5-phosphate = [ThiS sulfur-carrier protein]-C-terminal Gly-Gly + 2-[(2R,5Z)-2-carboxy-4-methylthiazol-5(2H)-ylidene]ethyl phosphate + 2 H2O + H(+) [RHEA:26297]

Pathway: thiamine diphosphate biosynthesis (cofactor biosynthesis) in Xylanibacillus composti.
